A KEGG organism pathway
Organism: Streptomyces subrutilus (Prokaryotes > Bacteria > Actinomycetota > Streptomyces)
Derived from the reference map by orthology, which does not show that the pathway is active here.

Reactions:
  Isopenicillin N <=> Penicillin N (R04147, EC 5.1.1.17). Catalysed by isopenicillin-N epimerase: CP968_06165.
  Penicillin => 6-Aminopenicillanate. Penicillin + H2O <=> Carboxylate + 6-Aminopenicillanate (R02170, EC 3.5.1.11). Catalysed by penicillin G amidase: CP968_19715.
  Penicillin => Penicilloic acid. Penicillin + H2O <=> Penicilloic acid (R06363, EC 3.5.2.6). Catalysed by beta-lactamase class A: bla (CP968_08515).

Other genes on the map:
  CP968_03440: hypothetical protein [K19200]

The pathway described above: Penicillin and cephalosporin biosynthesis - Streptomyces subrutilus
KEGG pathway ssub00311
Class: Metabolism > Biosynthesis of other secondary metabolites
